Pathway: Other types of O-glycan biosynthesis - Anopheles merus
KEGG pathway amer00514
Organism: Anopheles merus (Eukaryotes > Animals > Insects > Diptera)
Projected from a reference pathway through KEGG orthologs, so not all of it need apply to this organism.
Only part of this genome's gene assignments is listed here.
Class: Metabolism > Glycan biosynthesis and metabolism

O-linked glycosylation is the attachment of monosaccharides to the hydroxyl groups of amino acids, mostly serine and threonine, and is found in eukaryotes, archaea and bacteria. O-glycans exhibit diverse types of modifications where the innermost monosaccharide is N-acetylgalactosamine (map00512), mannose in mammals (map00515), and others (this map) including N-acetylglucosamine, fucose, glucose, galactose, mannose in yeast and arabinose in plants.

## Reactions
- UDP-alpha-D-galactose + Procollagen 5-hydroxy-L-lysine <=> UDP + 5-(D-Galactosyloxy)-L-lysine-procollagen (R03380, EC 2.4.1.50). Catalysed by collagen beta-1,O-galactosyltransferase: 121599731.
- UDP-N-acetyl-D-galactosamine + [Protein]-L-serine <=> UDP + Tn antigen (R05907, EC 2.4.1.41). Catalysed by polypeptide N-acetylgalactosaminyltransferase: 121603145.
- UDP-D-galactose + Tn antigen <=> UDP + Thomsen-Friedenreich antigen (R05908, EC 2.4.1.122). Catalysed by glycoprotein-N-acetylgalactosamine 3-beta-galactosyltransferase: 121595667.
- Dolichyl phosphate D-mannose + [Protein]-L-serine <=> Dolichyl phosphate + G13027 (R07620, EC 2.4.1.109). Catalysed by dolichyl-phosphate-mannose-protein mannosyltransferase: rt (121599959).
- UDP-D-xylose + G13051 <=> UDP + G03532 (R09290, EC 2.4.2.42). Catalysed by UDP-D-xylose:beta-D-glucoside alpha-1,3-D-xylosyltransferase: shams (121597613).
- GDP-L-fucose + [Protein]-L-serine <=> GDP + G13052 (R09295, EC 2.4.1.221). Catalysed by peptide-O-fucosyltransferase: 121591485, 121599123.
- UDP-N-acetyl-D-glucosamine + G13052 <=> UDP + G13053 (R09296, EC 2.4.1.222). Catalysed by fringe: 121593002.
- UDP-N-acetyl-D-glucosamine + [Protein]-L-serine <=> UDP + G12573 (R09304, EC 2.4.1.255). Catalysed by protein O-GlcNAc transferase: sxc (121594660); EGF domain-specific O-GlcNAc transferase: Eogt (121596864).
- UDP-D-glucose + [Protein]-L-serine <=> UDP + G13051 (R09315, EC 2.4.1.376). Catalysed by EGF-domain serine glucosyl/xylosyltransferase: 121588482.
- UDP-D-glucose + G13052 <=> UDP + G10981 (R09316, EC 2.4.1.-). Catalysed by UDP-glucose:O-linked fucose beta-1,3-glucosyltransferase: 121595228.
- UDP-D-glucuronate + Thomsen-Friedenreich antigen <=> UDP + Glucuronylated core 1 glycans (linear) (R12482, EC 2.4.1.135). Catalysed by beta-1,3-glucuronyltransferase P: 121590362.
- UDP-D-xylose + G03532 <=> UDP + G10913 (R12637, EC 2.4.2.62). Catalysed by xylosyl alpha-1,3-xylosyltransferase: 121591396.
